Organism: Sus scrofa

Receptors in cell-cell communication lists:
- NFASC: listed by ConnectomeDB2025; inferred from the human pair; PMID 11839274

Ligand: CNTNAP1